Organism: Gordonia hirsuta DSM 44140 = NBRC 16056. Proteins placed by automatic annotation (unreviewed entries).

Member: phosphoenolpyruvate guanylyltransferase (EC 2.7.7.105). Genes: fbiD (GOHSU_17_00420, L7LB26)
  phosphoenolpyruvate + GTP + H(+) = enolpyruvoyl-2-diphospho-5'-guanosine + diphosphate [RHEA:30519]

Pathway: coenzyme F420 biosynthesis (cofactor biosynthesis) in Gordonia hirsuta DSM 44140 = NBRC 16056.
